GMP biosynthesis in Pyrococcus yayanosii CH1

Class: Purine metabolism. Proteins placed by automatic annotation (unreviewed entries).

Sub-pathway: GMP from XMP (L-Gln route)
Step 1 of 1: GMP synthase (glutamine-hydrolyzing) (EC 6.3.5.2). Genes: guaAA (PYCH_10730, F8AES2), guaAB (PYCH_10740, F8AES3)
  XMP + L-glutamine + ATP + H2O = GMP + L-glutamate + AMP + diphosphate + 2 H(+) [RHEA:11680]
